LPS core biosynthesis in Hymenobacter rigui

Class: Bacterial outer membrane biogenesis. Proteins placed by automatic annotation (unreviewed entries).

Member: lipid IVA 3-deoxy-D-manno-octulosonic acid transferase (EC 2.4.99.12). Genes: EI291_06290 (A0A428KUQ7)
  lipid IVA (E. coli) + CMP-3-deoxy-beta-D-manno-octulosonate = alpha-Kdo-(2->6)-lipid IVA (E. coli) + CMP + H(+) [RHEA:28066]
